Organism: Eremomyces bilateralis CBS 781.70. Proteins placed by automatic annotation (unreviewed entries).

Member: acyl-CoA oxidase (EC 1.3.3.6). Genes: P152DRAFT_484685 (A0A6G1FUM7), P152DRAFT_453881 (A0A6G1GHC4)
  a 2,3-saturated acyl-CoA + O2 = a (2E)-enoyl-CoA + H2O2 [RHEA:38959]

Pathway: peroxisomal fatty acid beta-oxidation (lipid metabolism) in Eremomyces bilateralis CBS 781.70.
